A KEGG organism pathway
Organism: Thermogutta terrifontis (Prokaryotes > Bacteria > Planctomycetota > Thermogutta)
Genes are placed on KEGG's reference pathway by orthology. The organism may not use every step.

Reactions
- Propenoyl-CoA <=> 3-Hydroxypropionyl-CoA. 3-Hydroxypropionyl-CoA <=> Propenoyl-CoA + H2O (R03045, EC 4.2.1.17). Catalysed by 3-hydroxyacyl-CoA dehydrogenase / enoyl-CoA hydratase / 3-hydroxybutyryl-CoA epimerase: THTE_3079.
- (Z)-But-2-ene-1,2,3-tricarboxylate <=> (2S,3R)-3-Hydroxybutane-1,2,3-tricarboxylate. (2S,3R)-3-Hydroxybutane-1,2,3-tricarboxylate <=> (Z)-But-2-ene-1,2,3-tricarboxylate + H2O (R04425, EC 4.2.1.99). Catalysed by aconitate hydratase A / 2-methylisocitrate dehydratase: THTE_3127.
- Propanoyl-CoA <=> Propionyladenylate. Propionyladenylate + CoA <=> AMP + Propanoyl-CoA (R00926, EC 6.2.1.1). Catalysed by acetyl-CoA synthetase: THTE_1589.
- Propionyladenylate <=> Propanoate. ATP + Propanoate <=> Diphosphate + Propionyladenylate (R01354, EC 6.2.1.1). Catalysed by acetyl-CoA synthetase: THTE_1589.
- Propanoyl phosphate <=> Propanoyl-CoA. Propanoyl-CoA + Orthophosphate <=> Propanoyl phosphate + CoA (R00921, EC 2.3.1.8). Catalysed by putative phosphotransacetylase: THTE_1315.
- Enzyme N6-(dihydrolipoyl)lysine => Enzyme N6-(lipoyl)lysine. Enzyme N6-(dihydrolipoyl)lysine + NAD+ <=> Enzyme N6-(lipoyl)lysine + NADH + H+ (R07618, EC 1.8.1.4). Catalysed by dihydrolipoyl dehydrogenase: THTE_2676.
- Propanoate <=> Propanoyl phosphate. ATP + Propanoate <=> ADP + Propanoyl phosphate (R01353, EC 2.7.2.1). Catalysed by acetate kinase: THTE_1319, THTE_2274.
- Propenoyl-CoA => Propanoyl-CoA. Propanoyl-CoA + NADP+ <=> Propenoyl-CoA + NADPH + H+ (R00919, EC 1.3.1.-). Catalysed by acrylyl-CoA reductase (NADPH): THTE_2448.
- Acetyl-CoA => Malonyl-CoA. ATP + Acetyl-CoA + HCO3- <=> ADP + Orthophosphate + Malonyl-CoA (R00742, EC 6.4.1.2). Catalysed by acetyl-CoA carboxylase, biotin carboxylase subunit: THTE_1055; acetyl-CoA carboxylase carboxyl transferase subunit alpha: THTE_1836; acetyl-CoA carboxylase carboxyl transferase subunit beta: THTE_0088; acetyl-CoA carboxylase biotin carboxyl carrier protein: THTE_1054.
- Succinate <=> Succinyl-CoA. ATP + Succinate + CoA <=> ADP + Orthophosphate + Succinyl-CoA (R00405, EC 6.2.1.5). Catalysed by succinyl-CoA synthetase alpha subunit: THTE_3900; succinyl-CoA synthetase beta subunit: THTE_3898.

Compounds on the reference map, across all species
Acetyl-CoA; Succinate; Thiamin diphosphate; Malonyl-CoA; Succinyl-CoA; beta-Alanine; Propanoyl-CoA; 2-Oxobutanoate; Glycerone phosphate; Propanoate; (S)-Lactate; 3-Oxopropanoate; (S)-Lactaldehyde; Propanal; Acrylic acid; Methylglyoxal; Propane-1,2-diol; (S)-Methylmalonyl-CoA; Propynoate; Lactoyl-CoA; Propenoyl-CoA; 3-Hydroxypropanoate; (R)-Methylmalonyl-CoA; Methylmalonate; 2-Methylcitrate; beta-Alanyl-CoA; Propanoyl phosphate; (Z)-But-2-ene-1,2,3-tricarboxylate; (2S,3R)-3-Hydroxybutane-1,2,3-tricarboxylate; Hydroxyacetone; 3-Hydroxypropionyl-CoA; Propane-1-ol; Propionyladenylate; 2-Hydroxybutanoic acid; 3-Oxopropionyl-CoA; (S)-Methylmalonate semialdehyde; Enzyme N6-(lipoyl)lysine; Enzyme N6-(dihydrolipoyl)lysine; 2-(alpha-Hydroxypropyl)thiamine diphosphate; Enzyme N6-(S-propyldihydrolipoyl)lysine; 2-Methyl-trans-aconitate

Name of this pathway: Propanoate metabolism - Thermogutta terrifontis
KEGG pathway ttf00640
Class: Metabolism > Carbohydrate metabolism

Related pathways
- Glycolysis / Gluconeogenesis; Citrate cycle (TCA cycle); Glycine, serine and threonine metabolism; Cysteine and methionine metabolism; Valine, leucine and isoleucine degradation; beta-Alanine metabolism; Pyruvate metabolism; C5-Branched dibasic acid metabolism; Pantothenate and CoA biosynthesis
